A KEGG organism pathway
Organism: Leptotrichia buccalis (Prokaryotes > Bacteria > Fusobacteriota > Leptotrichia)
Derived from the reference map by orthology, which does not show that the pathway is active here.

[Reactions]
L-Glutamate <=> Ammonia + 2-Oxoglutarate. L-Glutamate + NAD+ + H2O <=> 2-Oxoglutarate + Ammonia + NADH + H+ (R00243, EC 1.4.1.2). Catalysed by glutamate dehydrogenase: Lebu_2184.
L-Glutamate => L-Glutamine. ATP + L-Glutamate + Ammonia <=> ADP + Orthophosphate + L-Glutamine (R00253, EC 6.3.1.2). Catalysed by glutamine synthetase: Lebu_1832.
L-Glutamine => Ammonia + L-Glutamate. L-Glutamine + H2O <=> L-Glutamate + Ammonia (R00256, EC 6.3.5.5). Catalysed by carbamoyl-phosphate synthase large subunit: Lebu_1617; carbamoyl-phosphate synthase small subunit: Lebu_1616.
L-Glutamine => Carbamoyl phosphate. 2 ATP + L-Glutamine + HCO3- + H2O <=> 2 ADP + Orthophosphate + L-Glutamate + Carbamoyl phosphate (R00575, EC 6.3.5.5). Catalysed by carbamoyl-phosphate synthase large subunit: Lebu_1617; carbamoyl-phosphate synthase small subunit: Lebu_1616.
L-Glutamine => D-Glucosamine 6-phosphate. L-Glutamine + D-Fructose 6-phosphate <=> L-Glutamate + D-Glucosamine 6-phosphate (R00768, EC 2.6.1.16). Catalysed by glutamine---fructose-6-phosphate transaminase (isomerizing): Lebu_2079.
L-Glutamine => 5-Phosphoribosylamine. 5-Phosphoribosylamine + Diphosphate + L-Glutamate <=> L-Glutamine + 5-Phospho-alpha-D-ribose 1-diphosphate + H2O (R01072, EC 2.4.2.14). Catalysed by amidophosphoribosyltransferase: Lebu_1535.
L-Aspartate <=> Oxaloacetate. L-Aspartate + 2-Oxoglutarate <=> Oxaloacetate + L-Glutamate (R00355, EC 2.6.1.1). Catalysed by aspartate aminotransferase: Lebu_1146.
L-Aspartate => L-Alanine. L-Aspartate <=> L-Alanine + CO2 (R00397, EC 4.1.1.12). Catalysed by aspartate 4-decarboxylase: Lebu_0659.
L-Aspartate => L-Asparagine. ATP + L-Aspartate + Ammonia <=> AMP + Diphosphate + L-Asparagine (R00483, EC 6.3.1.1). Catalysed by aspartate--ammonia ligase: Lebu_1557.
L-Aspartate => N6-(1,2-Dicarboxyethyl)-AMP. GTP + IMP + L-Aspartate <=> GDP + Orthophosphate + N6-(1,2-Dicarboxyethyl)-AMP (R01135, EC 6.3.4.4). Catalysed by adenylosuccinate synthase: Lebu_1662.
N6-(1,2-Dicarboxyethyl)-AMP => Fumarate. N6-(1,2-Dicarboxyethyl)-AMP <=> Fumarate + AMP (R01083, EC 4.3.2.2). Catalysed by adenylosuccinate lyase: Lebu_1659.
L-Aspartate => N-Carbamoyl-L-aspartate. Carbamoyl phosphate + L-Aspartate <=> Orthophosphate + N-Carbamoyl-L-aspartate (R01397, EC 2.1.3.2). Catalysed by aspartate carbamoyltransferase catalytic subunit: Lebu_0766; aspartate carbamoyltransferase regulatory subunit: Lebu_0767.
L-Aspartate => N-(L-Arginino)succinate. ATP + L-Citrulline + L-Aspartate <=> AMP + Diphosphate + N-(L-Arginino)succinate (R01954, EC 6.3.4.5). Catalysed by argininosuccinate synthase: Lebu_0418.
N-(L-Arginino)succinate => Fumarate. N-(L-Arginino)succinate <=> Fumarate + L-Arginine (R01086, EC 4.3.2.1). Catalysed by argininosuccinate lyase: Lebu_1184.

[Compounds on the reference map, across all species]
Ammonia; Pyruvate; L-Glutamate; 2-Oxoglutarate; Oxaloacetate; L-Alanine; Succinate; L-Aspartate; L-Glutamine; Fumarate; L-Asparagine; Citrate; Carbamoyl phosphate; Succinate semialdehyde; 4-Aminobutanoate; D-Glucosamine 6-phosphate; D-Aspartate; N-Carbamoyl-L-aspartate; 2-Oxoglutaramate; N-Acetyl-L-aspartate; 2-Oxosuccinamate; 5-Phosphoribosylamine; N-(L-Arginino)succinate; N6-(1,2-Dicarboxyethyl)-AMP; (S)-1-Pyrroline-5-carboxylate; N-Acetylaspartylglutamate; beta-Citryl-L-glutamate; N-Acetylaspartylglutamylglutamate

Name of this pathway: Alanine, aspartate and glutamate metabolism - Leptotrichia buccalis
KEGG pathway lba00250
Class: Metabolism > Amino acid metabolism
